Organism: Algoriphagus aquimarinus. Proteins placed by automatic annotation (unreviewed entries).

Other members. Genes: efp (SAMN04489723_12158, A0A1I1C2I3)

Pathway: polypeptide chain elongation (protein biosynthesis) in Algoriphagus aquimarinus.
